DUMP biosynthesis in Mixta theicola

Class: Pyrimidine metabolism. Proteins placed by automatic annotation (unreviewed entries).

Sub-pathway: dUMP from dCTP (dUTP route)
Step 1 of 2: dCTP deaminase (EC 3.5.4.13). Genes: dcd (COO59_08390, A0A2K1QAC8)
  dCTP + H2O + H(+) = dUTP + NH4(+) [RHEA:22680]
Step 2 of 2: dUTP diphosphatase (EC 3.6.1.23). Genes: dut (COO59_15490, A0A2K1Q6S5)
  dUTP + H2O = dUMP + diphosphate + H(+) [RHEA:10248]
